# EGFR
Organism: Ovis aries

Ligands in cell-cell communication lists:
AMH: listed by ConnectomeDB2025; inferred from the human pair; PMID 8596488
AREG: listed by ConnectomeDB2025; inferred from the human pair; PMID 10085134, 2466334
BTC: listed by ConnectomeDB2025; inferred from the human pair; PMID 21897861, 8144591, 9528863
CCN2: listed by ConnectomeDB2025; inferred from the human pair; PMID 23929714
DCN (Decorin): listed by ConnectomeDB2025; inferred from the human pair; PMID 12105206, 9988678
EFEMP1: listed by ConnectomeDB2025; inferred from the human pair; PMID 19804359
ENSOARG00020006782: listed by ConnectomeDB2025; inferred from the human pair; PMID 28440478
ENSOARG00020029370: listed by ConnectomeDB2025; inferred from the human pair; PMID 29606349
EPGN: listed by ConnectomeDB2025; inferred from the human pair; PMID 28988771
EREG: listed by ConnectomeDB2025; inferred from the human pair; PMID 9419975
GPNMB: listed by ConnectomeDB2025; inferred from the human pair; PMID 33706413
HBEGF: listed by ConnectomeDB2025; inferred from the human pair; PMID 11228164, 12725245, 9135143
L1CAM: listed by ConnectomeDB2025; inferred from the human pair; PMID 22815787
LRIG1: listed by ConnectomeDB2025; inferred from the human pair; PMID 16847455
LRIG2: listed by ConnectomeDB2025; inferred from the human pair; PMID 25353163
MIF (Macrophage migration inhibitory factor): listed by ConnectomeDB2025; inferred from the human pair; PMID 26280537
NRG3: listed by ConnectomeDB2025; inferred from the human pair; PMID 9772300
S100A4: listed by ConnectomeDB2025; inferred from the human pair; PMID 30083275
SPINK1 (Serine protease inhibitor Kazal-type 1): listed by ConnectomeDB2025; inferred from the human pair; PMID 21368222
ST6GAL1: listed by ConnectomeDB2025; inferred from the human pair; PMID 29402301
TGFA (Protransforming growth factor alpha (Fragment)): listed by ConnectomeDB2025; inferred from the human pair; PMID 12297049, 3018723
TNC: listed by ConnectomeDB2025; inferred from the human pair; PMID 11470832
WNT9A: listed by ConnectomeDB2025; inferred from the human pair; PMID 31110287